# Msra
Organism: Rattus norvegicus (translated from human by orthology)
Identifier: M0RCC8

Regulation collected from pathway and interaction resources:
1. Klf6 (Krueppel-like factor 6) induces transcription of Msra [ExTRI, NTNU.Curated; PMID 12824466, 16631529]
2. A0A0G2JSI8 regulates transcription of Msra [HTRIdb; PMID 20610535]
3. Foxp3 regulates transcription of Msra [HTRIdb; PMID 20554955]